MapMan bin: Lipid metabolism > lipid trafficking > endoplasmic reticulum-plastid lipid transfer
Species: Arabidopsis thaliana
Database: MapMan bin assignment (PLAZA 5.0)
Identifier: 5.8.2
Parent bin: Lipid metabolism > lipid trafficking
Child terms with annotated genes: Lipid metabolism > lipid trafficking > endoplasmic reticulum-plastid lipid transfer > phospholipid transverse translocation (18); Lipid metabolism > lipid trafficking > endoplasmic reticulum-plastid lipid transfer > TGD lipid importer complex (3); Lipid metabolism > lipid trafficking > endoplasmic reticulum-plastid lipid transfer > lipid trafficking cofactor (TGD4) (1); Lipid metabolism > lipid trafficking > endoplasmic reticulum-plastid lipid transfer > lipid trafficking cofactor (TGD5) (1); Lipid metabolism > lipid trafficking > endoplasmic reticulum-plastid lipid transfer > long-chain acyl-CoA synthetase (LACS9) (2)

Lipid metabolism > lipid trafficking > endoplasmic reticulum-plastid lipid transfer > phospholipid transverse translocation (18):
- AT1G16360 (LEM3 (ligand-effect modulator 3) family protein / CDC50 family protein)
- AT3G13900 (ATPase E1-E2 type family protein / haloacid dehalogenase-like hydrolase family protein)
- AT1G68710 (ATPase E1-E2 type family protein / haloacid dehalogenase-like hydrolase family protein)
- AT3G27870 (ATPase E1-E2 type family protein / haloacid dehalogenase-like hydrolase family protein)
- AT2G04940 (scramblase-like protein)
- AT1G54280 (ATPase E1-E2 type family protein / haloacid dehalogenase-like hydrolase family protein)
- ALA1 (aminophospholipid ATPase 1)
- ALA3 (aminophospholipid ATPase 3)
- AT5G46150 (LEM3 (ligand-effect modulator 3) family protein / CDC50 family protein)
- ALIS1 (ALA-interacting subunit 1)
- AT1G17500 (ATPase E1-E2 type family protein / haloacid dehalogenase-like hydrolase family protein)
- ALA2 (aminophospholipid ATPase 2)
- AT3G25610 (ATPase E1-E2 type family protein / haloacid dehalogenase-like hydrolase family protein)
- AT1G26130 (ATPase E1-E2 type family protein / haloacid dehalogenase-like hydrolase family protein)
- ALIS5 (ALA-interacting subunit 5)
- ACA.l (autoinhibited Ca2+/ATPase II)
- AT1G72700 (ATPase E1-E2 type family protein / haloacid dehalogenase-like hydrolase family protein)
- AT1G54320 (LEM3 (ligand-effect modulator 3) family protein / CDC50 family protein)

Lipid metabolism > lipid trafficking > endoplasmic reticulum-plastid lipid transfer > TGD lipid importer complex (3):
ABCI14 ABCI13 ABCI15

Lipid metabolism > lipid trafficking > endoplasmic reticulum-plastid lipid transfer > lipid trafficking cofactor (TGD4) (1):
PDE320

Lipid metabolism > lipid trafficking > endoplasmic reticulum-plastid lipid transfer > lipid trafficking cofactor (TGD5) (1):
AT1G27695

Lipid metabolism > lipid trafficking > endoplasmic reticulum-plastid lipid transfer > long-chain acyl-CoA synthetase (LACS9) (2):
LACS8, LACS9
